L-proline degradation into L-glutamate in Primorskyibacter sedentarius

Class: Amino-acid degradation. Proteins placed by automatic annotation (unreviewed entries).

Sub-pathway: L-glutamate from L-proline
Step 2 of 2: L-glutamate gamma-semialdehyde dehydrogenase (EC 1.2.1.88); proline dehydrogenase (EC 1.5.5.2). Genes: EDD52_101424 (A0A4R3JLT6)
  L-glutamate 5-semialdehyde + NAD(+) + H2O = L-glutamate + NADH + 2 H(+) [RHEA:30235]
  L-proline + a quinone = (S)-1-pyrroline-5-carboxylate + a quinol + H(+) [RHEA:23784]
